One subsystem of AGORA2 Herbaspirillum huttiense AU6965 10 3, a genome-scale metabolic model of Herbaspirillum huttiense AU6965 10 3, version 2.01: 13 reactions and 18 genes.
Reactions are grouped by the subsystem they have in other AGORA2 strains.

reaction | equation | compartment | EC | gene rule | PMID
N-Acetylglucosamine Kinase | N-acetyl-D-glucosamine + ATP -> N-acetyl-D-glucosamine 6-phosphate(2-) + ADP + proton | cytoplasm | 2.7.1.59 | - | -
N-Acetylglucosamine-6-Phosphate Deacetylase | N-acetyl-D-glucosamine 6-phosphate(2-) + Water -> Acetate + D-Glucosamine 6-phosphate | cytoplasm | 3.5.1.25 | Herbaspirillum_huttiense_AU6965_10_3__.RAST.CDS.1509 | -
Glucosamine-6-Phosphate Deaminase | D-Glucosamine 6-phosphate + Water -> D-Fructose 6-phosphate + Ammonium | cytoplasm | 3.5.99.6 | Herbaspirillum_huttiense_AU6965_10_3__.RAST.CDS.1508 | -
Glutamine-Fructose-6-Phosphate Transaminase | D-Fructose 6-phosphate + L-glutamine -> D-Glucosamine 6-phosphate + L-glutamate | cytoplasm | 2.6.1.16 | Herbaspirillum_huttiense_AU6965_10_3__.RAST.CDS.1677 | -
CDPglucose 4,6-hydro-lyase | CDPglucose -> CDP-4-dehydro-6-deoxy-D-glucose + Water | cytoplasm | 4.2.1.45 | Herbaspirillum_huttiense_AU6965_10_3__.RAST.CDS.1732 or Herbaspirillum_huttiense_AU6965_10_3__.RAST.CDS.1681 | -
Hexokinase (D-Glucosamine:ATP) | ATP + D-Glucosamine -> ADP + D-Glucosamine 6-phosphate + proton | cytoplasm | 2.7.1.1, 2.7.1.8 | - | -
UDP-N-Acetylglucosamine Diphosphorylase | N-Acetyl-D-glucosamine 1-phosphate + proton + UTP -> Diphosphate + UDP-N-acetyl-alpha-D-glucosamine(2-) | cytoplasm | 2.7.7.23 | Herbaspirillum_huttiense_AU6965_10_3__.RAST.CDS.1679 and Herbaspirillum_huttiense_AU6965_10_3__.RAST.CDS.1679 | -
UDP-N-acetylglucosamine 2-epimerase | UDP-N-acetyl-alpha-D-glucosamine(2-) <-> UDP-N-acetyl-D-mannosamine | cytoplasm | 5.1.3.14 | Herbaspirillum_huttiense_AU6965_10_3__.RAST.CDS.2250 | -
beta-1,4-N-acetylmannosaminyltransferase | UDP-N-acetyl-D-mannosamine + Undecaprenyl diphospho N-acetyl-glucosamine <-> N-Acetyl-beta-D-mannosaminyl-1,4-N-acetyl-D- glucosaminyldiphosphoundecaprenol + proton + UDP | cytoplasm | 2.4.1.187 | Herbaspirillum_huttiense_AU6965_10_3__.RAST.CDS.931 | -
UDP-N-acetyl-D-glucosamine 2-epimerase (Hydrolysis) | Water + UDP-N-acetyl-alpha-D-glucosamine(2-) <-> N-acetyl-D-mannosamine + proton + UDP | cytoplasm | 3.2.1.183, 5.1.3.14, 5.1.3.7 | Herbaspirillum_huttiense_AU6965_10_3__.RAST.CDS.2250 | -
UDP-N-Acetylglucosamine 4-Epimerase | UDP-N-acetyl-alpha-D-glucosamine(2-) <-> UDP-N-acetyl-D-galactosamine(2-) | cytoplasm | 5.1.3.7 | Herbaspirillum_huttiense_AU6965_10_3__.RAST.CDS.948 or Herbaspirillum_huttiense_AU6965_10_3__.RAST.CDS.940 or Herbaspirillum_huttiense_AU6965_10_3__.RAST.CDS.1731 or Herbaspirillum_huttiense_AU6965_10_3__.RAST.CDS.1722 or Herbaspirillum_huttiense_AU6965_10_3__.RAST.CDS.2847 or Herbaspirillum_huttiense_AU6965_10_3__.RAST.CDS.2865 or Herbaspirillum_huttiense_AU6965_10_3__.RAST.CDS.1446 | -
UDP-N-acetylglucosamine acyltransferase | (R)-3-Hydroxytetradecanoyl-[acyl-carrier protein] + UDP-N-acetyl-alpha-D-glucosamine(2-) <-> acyl carrier protein + UDP-3-O-(3-hydroxytetradecanoyl)-N-acetylglucosamine | cytoplasm | 2.3.1.129 | Herbaspirillum_huttiense_AU6965_10_3__.RAST.CDS.1125 | -
UDP-N-acetylglucosamine 1-carboxyvinyltransferase (EC 2.5.1.7) | Phosphoenolpyruvate + UDP-N-acetyl-alpha-D-glucosamine(2-) <-> hydrogenphosphate + UDP-N-acetyl-3-O-(1-carboxyvinyl)-D-glucosamine | cytoplasm | 2.5.1.7 | Herbaspirillum_huttiense_AU6965_10_3__.RAST.CDS.1565 or Herbaspirillum_huttiense_AU6965_10_3__.RAST.CDS.1991 | -

Genes: Herbaspirillum_huttiense_AU6965_10_3__.RAST.CDS.1509, Herbaspirillum_huttiense_AU6965_10_3__.RAST.CDS.1732, Herbaspirillum_huttiense_AU6965_10_3__.RAST.CDS.1681, Herbaspirillum_huttiense_AU6965_10_3__.RAST.CDS.1508, Herbaspirillum_huttiense_AU6965_10_3__.RAST.CDS.1677, Herbaspirillum_huttiense_AU6965_10_3__.RAST.CDS.931, Herbaspirillum_huttiense_AU6965_10_3__.RAST.CDS.2250, Herbaspirillum_huttiense_AU6965_10_3__.RAST.CDS.948, Herbaspirillum_huttiense_AU6965_10_3__.RAST.CDS.940, Herbaspirillum_huttiense_AU6965_10_3__.RAST.CDS.1731, Herbaspirillum_huttiense_AU6965_10_3__.RAST.CDS.1722, Herbaspirillum_huttiense_AU6965_10_3__.RAST.CDS.2847, Herbaspirillum_huttiense_AU6965_10_3__.RAST.CDS.2865, Herbaspirillum_huttiense_AU6965_10_3__.RAST.CDS.1446, Herbaspirillum_huttiense_AU6965_10_3__.RAST.CDS.1125, Herbaspirillum_huttiense_AU6965_10_3__.RAST.CDS.1565, Herbaspirillum_huttiense_AU6965_10_3__.RAST.CDS.1991, Herbaspirillum_huttiense_AU6965_10_3__.RAST.CDS.1679

Subsystem: Aminosugar metabolism